A KEGG organism pathway
Organism: Pseudovibrio sp. FO-BEG1 (Prokaryotes > Bacteria > Alphaproteobacteria > Pseudovibrio)
Genes are placed on KEGG's reference pathway by orthology. The organism may not use every step.

Reactions
Succinate + Quinone => Fumarate + Hydroquinone. Quinone + Succinate <=> Hydroquinone + Fumarate (R02164, EC 1.3.5.1). Catalysed by succinate dehydrogenase flavoprotein subunit: sdhA (PSE_0605); succinate dehydrogenase iron-sulfur subunit: sdhB (PSE_0606); succinate dehydrogenase cytochrome b subunit: sdhC (PSE_0603); succinate dehydrogenase membrane anchor subunit: sdhD (PSE_0604).
Ubiquinone + NADH + H+ => Ubiquinol + NAD+. Ubiquinone + NADH + H+ + 4 H+ <=> Ubiquinol + NAD+ + 4 H+ (R11945, EC 7.1.1.2). Catalysed by NADH-quinone oxidoreductase subunit A: PSE_3439; NADH-quinone oxidoreductase subunit B: nuoB1 (PSE_3438); NADH-quinone oxidoreductase subunit C: PSE_3437; NADH-quinone oxidoreductase subunit D: PSE_3436; NADH-quinone oxidoreductase subunit E: PSE_3435; NADH-quinone oxidoreductase subunit F: nuoF1 (PSE_3434); NADH-quinone oxidoreductase subunit G: PSE_3432; NADH-quinone oxidoreductase subunit H: nuoH (PSE_3431); NADH-quinone oxidoreductase subunit I: nuoI (PSE_3429); NADH-quinone oxidoreductase subunit J: PSE_3428; NADH-quinone oxidoreductase subunit K: PSE_3427; NADH-quinone oxidoreductase subunit L: PSE_3426; NADH-quinone oxidoreductase subunit M: PSE_3425; NADH-quinone oxidoreductase subunit N: PSE_3424.

Other genes on the map
petA (PSE_4450): Ubiquinol-cytochrome c reductase iron-sulfur subunit [K00411; EC 7.1.1.8]
PSE_4449: apocytochrome b [K00410, K00412]
PSE_4448: Cytochrome c1 [K00413]
ctaB2 (PSE_1554): Protoheme IX farnesyltransferase [K02257; EC 2.5.1.141]
ctaE (PSE_1557): Cytochrome c oxidase subunit 3 [K02276; EC 7.1.1.9]
ctaD (PSE_1552): Cytochrome c oxidase subunit 1 [K02274; EC 7.1.1.9]
PSE_1551: cytochrome c oxidase, subunit II [K02275; EC 7.1.1.9]
ctaG (PSE_1556): Cytochrome c oxidase assembly protein CtaG [K02258]
PSE_3555: Cytochrome oxidase assembly [K02259; EC 1.17.99.9]
PSE_1761: cytochrome c oxidase, cbb3-type, subunit I [K00404; EC 7.1.1.9]
PSE_1762: cytochrome c oxidase, cbb3-type, subunit II [K00405]
PSE_1763: Cbb3-type cytochrome oxidase component [K00407]
PSE_1764: cytochrome c oxidase, cbb3-type, subunit III [K00406]
PSE_p0375: cytochrome o ubiquinol oxidase subunit III [K02299]
PSE_p0376: cytochrome o ubiquinol oxidase subunit I [K02298; EC 7.1.1.3]
PSE_p0377: cytochrome o ubiquinol oxidase subunit II [K02297; EC 7.1.1.3]
PSE_1416: cytochrome d ubiquinol oxidase, subunit I [K00425; EC 7.1.1.7]
PSE_1415: cytochrome d ubiquinol oxidase, subunit II [K00426; EC 7.1.1.7]
PSE_0527: cytochrome c, class I [K08738]
soxE (PSE_1360): Diheme cytochrome c SoxE [K08738]
PSE_1460: diheme cytochrome c SoxD [K08738]
PSE_0631: F0F1 ATP synthase subunit alpha [K02111; EC 7.1.2.2, 7.2.2.1]
PSE_0633: F0F1 ATP synthase subunit beta [K02112; EC 7.1.2.2, 7.2.2.1]
PSE_0632: F0F1 ATP synthase subunit gamma [K02115]
PSE_0630: ATPase, F1 complex, OSCP/delta subunit [K02113]
atpC (PSE_0634): ATP synthase epsilon chain [K02114]
PSE_1594: F0F1 ATP synthase subunit A [K02108]
PSE_1596: F0F1 ATP synthase subunit B' [K02109]
PSE_1597: F0F1 ATP synthase subunit B [K02109]
PSE_1595: ATPase, F0/V0 complex, subunit C [K02110]
PSE_2034: Plasma-membrane proton-efflux P-type ATPase [K01535; EC 7.1.2.1]
PSE_0062: Inorganic diphosphatase [K01507; EC 3.6.1.1]
ppk1 (PSE_2769): Polyphosphate kinase [K00937; EC 2.7.4.1]

Compounds on the reference map, across all species
H2O; ATP; NAD+; NADH; Oxygen; ADP; Orthophosphate; Diphosphate; Succinate; H+; Fumarate; Triphosphate

Name of this pathway: Oxidative phosphorylation - Pseudovibrio sp. FO-BEG1
KEGG pathway psf00190
Class: Metabolism > Energy metabolism

Modules complete in this genome
Cytochrome c oxidase, cbb3-type (M00156)
NADH:quinone oxidoreductase, prokaryotes (M00144)
Succinate dehydrogenase, prokaryotes (M00149)
Cytochrome bc1 complex respiratory unit (M00151)
Cytochrome c oxidase, prokaryotes (M00155)
F-type ATPase, prokaryotes and chloroplasts (M00157)
